# Lipid metabolism > fatty acid biosynthesis > plastidial fatty acid synthase (ptFAS) system > ketoacyl-ACP synthase (ptKAS) activities

Organism: Solanum tuberosum
Source: MapMan bin assignment (PLAZA 5.0)

Lipid metabolism > fatty acid biosynthesis > plastidial fatty acid synthase (ptFAS) system > ketoacyl-ACP synthase (ptKAS) activities > ketoacyl-ACP synthase I (3):
- LOC102605602 (3-oxoacyl-[acyl-carrier-protein] synthase I, chloroplastic-like)
- LOC102602484 (3-oxoacyl-[acyl-carrier-protein] synthase I, chloroplastic-like)
- LOC102590505 (3-oxoacyl-[acyl-carrier-protein] synthase I, chloroplastic)

Lipid metabolism > fatty acid biosynthesis > plastidial fatty acid synthase (ptFAS) system > ketoacyl-ACP synthase (ptKAS) activities > ketoacyl-ACP synthase II (3):
LOC102602451, LOC102605843, LOC102591472

Lipid metabolism > fatty acid biosynthesis > plastidial fatty acid synthase (ptFAS) system > ketoacyl-ACP synthase (ptKAS) activities > ketoacyl-ACP synthase III (1):
- PGSC0003DMG400026308

Identifier: 5.1.4.2
Parent bin: Lipid metabolism > fatty acid biosynthesis > plastidial fatty acid synthase (ptFAS) system
Child terms with annotated genes: Lipid metabolism > fatty acid biosynthesis > plastidial fatty acid synthase (ptFAS) system > ketoacyl-ACP synthase (ptKAS) activities > ketoacyl-ACP synthase I (3); Lipid metabolism > fatty acid biosynthesis > plastidial fatty acid synthase (ptFAS) system > ketoacyl-ACP synthase (ptKAS) activities > ketoacyl-ACP synthase II (3); Lipid metabolism > fatty acid biosynthesis > plastidial fatty acid synthase (ptFAS) system > ketoacyl-ACP synthase (ptKAS) activities > ketoacyl-ACP synthase III (1)
